IMP biosynthesis via de novo pathway in Planotetraspora phitsanulokensis

Class: Purine metabolism. Proteins placed by automatic annotation (unreviewed entries).

Sub-pathway: IMP from 5-formamido-1-(5-phospho-D-ribosyl)imidazole-4-carboxamide
Step 1 of 1: IMP cyclohydrolase (EC 3.5.4.10); phosphoribosylaminoimidazolecarboxamide formyltransferase (EC 2.1.2.3). Genes: purH (Pph01_55040, A0A8J3UBX1)
  IMP + H2O = 5-formamido-1-(5-phospho-D-ribosyl)imidazole-4-carboxamide [RHEA:18445]
  (6R)-10-formyltetrahydrofolate + 5-amino-1-(5-phospho-beta-D-ribosyl)imidazole-4-carboxamide = 5-formamido-1-(5-phospho-D-ribosyl)imidazole-4-carboxamide + (6S)-5,6,7,8-tetrahydrofolate [RHEA:22192]

Sub-pathway: N(1)-(5-phospho-D-ribosyl)glycinamide from 5-phospho-alpha-D-ribose 1-diphosphate
Step 1 of 2: amidophosphoribosyltransferase (EC 2.4.2.14). Genes: purF (Pph01_64420, A0A8J3U9V9)
  5-phospho-beta-D-ribosylamine + L-glutamate + diphosphate = 5-phospho-alpha-D-ribose 1-diphosphate + L-glutamine + H2O [RHEA:14905]
Step 2 of 2: phosphoribosylamine--glycine ligase (EC 6.3.4.13). Genes: purD (Pph01_60180, A0A8J3XHD1)
  5-phospho-beta-D-ribosylamine + glycine + ATP = N(1)-(5-phospho-beta-D-ribosyl)glycinamide + ADP + phosphate + H(+) [RHEA:17453]

Sub-pathway: N(2)-formyl-N(1)-(5-phospho-D-ribosyl)glycinamide from N(1)-(5-phospho-D-ribosyl)glycinamide (10-formyl THF route)
Step 1 of 1: phosphoribosylglycinamide formyltransferase 1 (EC 2.1.2.2). Genes: purN (Pph01_55050, A0A8J3U9A3)
  N(1)-(5-phospho-beta-D-ribosyl)glycinamide + (6R)-10-formyltetrahydrofolate = N(2)-formyl-N(1)-(5-phospho-beta-D-ribosyl)glycinamide + (6S)-5,6,7,8-tetrahydrofolate + H(+) [RHEA:15053]

Sub-pathway: 5-amino-1-(5-phospho-D-ribosyl)imidazole from N(2)-formyl-N(1)-(5-phospho-D-ribosyl)glycinamide
Step 1 of 2: phosphoribosylformylglycinamidine synthase (EC 6.3.5.3). Genes: purS (Pph01_64560, A0A8J3UA65), purL (Pph01_64530, A0A8J3XHT2)
  N(2)-formyl-N(1)-(5-phospho-beta-D-ribosyl)glycinamide + L-glutamine + ATP + H2O = 2-formamido-N(1)-(5-O-phospho-beta-D-ribosyl)acetamidine + L-glutamate + ADP + phosphate + H(+) [RHEA:17129]
Step 1 of 2: phosphoribosylformylglycinamidine synthase (EC 6.3.5.3); glutaminase (EC 3.5.1.2). Genes: purQ (Pph01_64540, A0A8J3XIZ2)
  N(2)-formyl-N(1)-(5-phospho-beta-D-ribosyl)glycinamide + L-glutamine + ATP + H2O = 2-formamido-N(1)-(5-O-phospho-beta-D-ribosyl)acetamidine + L-glutamate + ADP + phosphate + H(+) [RHEA:17129]
  L-glutamine + H2O = L-glutamate + NH4(+) [RHEA:15889]
Step 2 of 2: phosphoribosylformylglycinamidine cyclo-ligase (EC 6.3.3.1). Genes: purM (Pph01_64410, A0A8J3UA54)
  2-formamido-N(1)-(5-O-phospho-beta-D-ribosyl)acetamidine + ATP = 5-amino-1-(5-phospho-beta-D-ribosyl)imidazole + ADP + phosphate + H(+) [RHEA:23032]

Sub-pathway: 5-amino-1-(5-phospho-D-ribosyl)imidazole-4-carboxylate from 5-amino-1-(5-phospho-D-ribosyl)imidazole (N5-CAIR route)
Step 1 of 2: 5-(carboxyamino)imidazole ribonucleotide synthase (EC 6.3.4.18). Genes: purK (Pph01_84420, A0A8J3UJI8)
  5-amino-1-(5-phospho-beta-D-ribosyl)imidazole + hydrogencarbonate + ATP = 5-carboxyamino-1-(5-phospho-D-ribosyl)imidazole + ADP + phosphate + 2 H(+) [RHEA:19317]
Step 2 of 2: 5-(carboxyamino)imidazole ribonucleotide mutase (EC 5.4.99.18). Genes: purE (Pph01_84430, A0A8J3URT3)
  5-carboxyamino-1-(5-phospho-D-ribosyl)imidazole + H(+) = 5-amino-1-(5-phospho-D-ribosyl)imidazole-4-carboxylate [RHEA:13193]

Sub-pathway: 5-amino-1-(5-phospho-D-ribosyl)imidazole-4-carboxamide from 5-amino-1-(5-phospho-D-ribosyl)imidazole-4-carboxylate
Step 1 of 2: phosphoribosylaminoimidazolesuccinocarboxamide synthase (EC 6.3.2.6). Genes: purC (Pph01_60190, A0A8J3XIK2)
  5-amino-1-(5-phospho-D-ribosyl)imidazole-4-carboxylate + L-aspartate + ATP = (2S)-2-[5-amino-1-(5-phospho-beta-D-ribosyl)imidazole-4-carboxamido]succinate + ADP + phosphate + 2 H(+) [RHEA:22628]
Step 2 of 2: adenylosuccinate lyase (EC 4.3.2.2). Genes: Pph01_82790 (A0A8J3UHA4)
  N(6)-(1,2-dicarboxyethyl)-AMP = fumarate + AMP [RHEA:16853]
  (2S)-2-[5-amino-1-(5-phospho-beta-D-ribosyl)imidazole-4-carboxamido]succinate = 5-amino-1-(5-phospho-beta-D-ribosyl)imidazole-4-carboxamide + fumarate [RHEA:23920]

Sub-pathway: formate from 10-formyl-5,6,7,8-tetrahydrofolate
Step 1 of 1: formyltetrahydrofolate deformylase (EC 3.5.1.10). Genes: purU (Pph01_53940, A0A8J3U987)
  (6R)-10-formyltetrahydrofolate + H2O = (6S)-5,6,7,8-tetrahydrofolate + formate + H(+) [RHEA:19833]
